DNA replication - Helicobacter ailurogastricus
KEGG pathway hail03030
Organism: Helicobacter ailurogastricus (Prokaryotes > Bacteria > Campylobacterota > Helicobacter)
Genes are placed on KEGG's reference pathway by orthology. The organism may not use every step.
Class: Genetic Information Processing > Replication and repair

A complex network of interacting proteins and enzymes is required for DNA replication. Generally, DNA replication follows a multistep enzymatic pathway. At the DNA replication fork, a DNA helicase (DnaB or MCM complex) precedes the DNA synthetic machinery and unwinds the duplex parental DNA in cooperation with the SSB or RPA. On the leading strand, replication occurs continuously in a 5 to 3 direction, whereas on the lagging strand, DNA replication occurs discontinuously by synthesis and joining of short Okazaki fragments. In prokaryotes, the leading strand replication apparatus consists of a DNA polymerase (pol III core), a sliding clamp (beta), and a clamp loader (gamma delta complex). The DNA primase (DnaG) is needed to form RNA primers. Normally, during replication of the lagging-strand DNA template, an RNA primer is removed either by an RNase H or by the 5 to 3 exonuclease activity of DNA pol I, and the DNA ligase joins the Okazaki fragments. In eukaryotes, three DNA polymerases (alpha, delta, and epsilon) have been identified. DNA primase forms a permanent complex with DNA polymerase alpha. PCNA and RFC function as a clamp and a clamp loader. FEN 1 and RNase H1 remove the RNA from the Okazaki fragments and DNA ligase I joins the DNA.

Genes:
  ASB7_08750: hypothetical protein [K02342; EC 2.7.7.7]
  ASB7_02550: hypothetical protein [K02337; EC 2.7.7.7]
  ASB7_04190: DNA polymerase III subunit gamma/tau [K02343; EC 2.7.7.7]
  ASB7_02950: DNA polymerase III subunit delta' [K02341; EC 2.7.7.7]
  ASB7_10710: hypothetical protein [K02340; EC 2.7.7.7]
  dnaN (ASB7_03510): DNA polymerase III subunit beta [K02338; EC 2.7.7.7]
  dnaB (ASB7_06370): replicative DNA helicase [K02314; EC 5.6.2.3]
  ASB7_07650: hypothetical protein [K02316; EC 2.7.7.101]
  ssb (ASB7_10690): single-stranded DNA-binding protein [K03111]
  rnhA (ASB7_08810): ribonuclease HI [K03469; EC 3.1.26.4]
  rnhB (ASB7_08710): ribonuclease HII [K03470; EC 3.1.26.4]
  ASB7_08510: hypothetical protein [K01972; EC 6.5.1.2]
